Organism: Flavobacterium enshiense DK69. Proteins placed by automatic annotation (unreviewed entries).

Sub-pathway: iminoaspartate from L-aspartate (oxidase route)
Step 1 of 1: L-aspartate oxidase (EC 1.4.3.16). Genes: Q767_05675 (A0A0A2MXP3)
  L-aspartate + O2 = iminosuccinate + H2O2 [RHEA:25876]

Sub-pathway: quinolinate from L-kynurenine
Step 1 of 3: kynurenine 3-monooxygenase (EC 1.14.13.9). Genes: kmo (Q767_12200, V6S9J2)
  L-kynurenine + NADPH + O2 + H(+) = 3-hydroxy-L-kynurenine + NADP(+) + H2O [RHEA:20545]
Step 2 of 3: kynureninase (EC 3.7.1.3). Genes: kynU (Q767_12210, V6S490)
  3-hydroxy-L-kynurenine + H2O = 3-hydroxyanthranilate + L-alanine + H(+) [RHEA:25143]
  L-kynurenine + H2O = anthranilate + L-alanine + H(+) [RHEA:16813]
Step 3 of 3: 3-hydroxyanthranilate 3,4-dioxygenase (EC 1.13.11.6). Genes: nbaC (Q767_08375, V6SCG9)
  3-hydroxyanthranilate + O2 = (2Z,4Z)-2-amino-3-carboxymuconate 6-semialdehyde [RHEA:17953]

Sub-pathway: quinolinate from iminoaspartate
Step 1 of 1: quinolinate synthase (EC 2.5.1.72). Genes: nadA (Q767_05670, V6S9P8)
  iminosuccinate + dihydroxyacetone phosphate = quinolinate + phosphate + 2 H2O + H(+) [RHEA:25888]

Sub-pathway: nicotinate D-ribonucleotide from quinolinate
Step 1 of 1: nicotinate-nucleotide diphosphorylase (carboxylating) (EC 2.4.2.19). Genes: Q767_08495 (V6S2J1)
  nicotinate beta-D-ribonucleotide + CO2 + diphosphate = quinolinate + 5-phospho-alpha-D-ribose 1-diphosphate + 2 H(+) [RHEA:12733]

Sub-pathway: deamido-NAD(+) from nicotinate D-ribonucleotide
Step 1 of 1: nicotinate-nucleotide adenylyltransferase (EC 2.7.7.18). Genes: nadD (Q767_08180, V6SBH7)
  nicotinate beta-D-ribonucleotide + ATP + H(+) = deamido-NAD(+) + diphosphate [RHEA:22860]

Sub-pathway: NAD(+) from deamido-NAD(+) (ammonia route)
Step 1 of 1: NAD(+) synthase (EC 6.3.1.5). Genes: Q767_06080 (V6SA34)
  deamido-NAD(+) + NH4(+) + ATP = AMP + diphosphate + NAD(+) + H(+) [RHEA:21188]

Pathway: NAD(+) biosynthesis (cofactor biosynthesis) in Flavobacterium enshiense DK69.
